Organism: Pseudomonas duriflava. Proteins placed by automatic annotation (unreviewed entries).

Sub-pathway: L-glutamate and succinate from L-arginine
Step 2 of 5: N-succinylarginine dihydrolase (EC 3.5.3.23). Genes: astB (IQ22_02910, A0A562Q8H9)
  N(2)-succinyl-L-arginine + 2 H2O + 2 H(+) = N(2)-succinyl-L-ornithine + 2 NH4(+) + CO2 [RHEA:19533]
Step 4 of 5: succinylglutamate-semialdehyde dehydrogenase (EC 1.2.1.71). Genes: astD (IQ22_02909, A0A562QA77)
  N-succinyl-L-glutamate 5-semialdehyde + NAD(+) + H2O = N-succinyl-L-glutamate + NADH + 2 H(+) [RHEA:10812]
Step 5 of 5: succinylglutamate desuccinylase (EC 3.5.1.96). Genes: astE (IQ22_02912, A0A562Q8K9)
  N-succinyl-L-glutamate + H2O = L-glutamate + succinate [RHEA:15169]

Pathway: L-arginine degradation via AST pathway (amino-acid degradation) in Pseudomonas duriflava.
